Organism: Allium sativum
Source: MapMan bin assignment (PLAZA 5.0)

Genes assigned to this bin (1):
- Asa6G03079

MapMan bin: Phytohormone action > jasmonic acid > biosynthesis > OPC-8:CoA oxidase (ACX1)
Identifier: 11.7.1.8
Parent bin: Phytohormone action > jasmonic acid > biosynthesis
